Organism: Mariprofundus ferrinatatus. Proteins placed by automatic annotation (unreviewed entries).

Sub-pathway: L-valine from pyruvate
Step 1 of 4: acetolactate synthase (EC 2.2.1.6). Genes: Ga0123462_2246 (A0A2K8L709), Ga0123462_2245 (A0A2K8LA00)
  2 pyruvate + H(+) = (2S)-2-acetolactate + CO2 [RHEA:25249]
Step 2 of 4: ketol-acid reductoisomerase (NADP(+)) (EC 1.1.1.86); ketol-acid reductoisomerase [NAD(P)(+)] (EC 1.1.1.383). Genes: ilvC (Ga0123462_1010, A0A2K8L6K0)
  (2R)-2,3-dihydroxy-3-methylbutanoate + NADP(+) = (2S)-2-acetolactate + NADPH + H(+) [RHEA:22068]
  (2R,3R)-2,3-dihydroxy-3-methylpentanoate + NADP(+) = (S)-2-ethyl-2-hydroxy-3-oxobutanoate + NADPH + H(+) [RHEA:13493]
Step 3 of 4: dihydroxy-acid dehydratase (EC 4.2.1.9). Genes: ilvD (Ga0123462_1436, A0A2K8L7S4)
  (2R)-2,3-dihydroxy-3-methylbutanoate = 3-methyl-2-oxobutanoate + H2O [RHEA:24809]
  (2R,3R)-2,3-dihydroxy-3-methylpentanoate = (S)-3-methyl-2-oxopentanoate + H2O [RHEA:27694]
Step 4 of 4: branched-chain-amino-acid transaminase (EC 2.6.1.42). Genes: ilvE (Ga0123462_1975, A0A2K8L6R6)
  L-leucine + 2-oxoglutarate = 4-methyl-2-oxopentanoate + L-glutamate [RHEA:18321]
  L-valine + 2-oxoglutarate = 3-methyl-2-oxobutanoate + L-glutamate [RHEA:24813]
  L-isoleucine + 2-oxoglutarate = (S)-3-methyl-2-oxopentanoate + L-glutamate [RHEA:24801]

Pathway: L-valine biosynthesis (amino-acid biosynthesis) in Mariprofundus ferrinatatus.
